Organism: Micromonas commoda
Source: MapMan bin assignment (PLAZA 5.0)

ATR-ATRIP sensor complex (1):
MCO16G510

9-1-1 sensor complex (3):
MCO01G074, MCO03G144, MCO05G139

9-1-1 complex recruiting factor (1):
MCO01G428

Factor (1):
MCO14G357

MapMan bin: DNA damage response > DNA damage sensing and signalling > DNA damage checkpoint activation
Identifier: 14.1.3
Parent bin: DNA damage response > DNA damage sensing and signalling
Child terms with annotated genes: DNA damage response > DNA damage sensing and signalling > DNA damage checkpoint activation > ATR-ATRIP DNA damage sensor complex (1); DNA damage response > DNA damage sensing and signalling > DNA damage checkpoint activation > 9-1-1 DNA damage sensor complex (3); DNA damage response > DNA damage sensing and signalling > DNA damage checkpoint activation > 9-1-1 complex recruiting factor (RAD17) (1); DNA damage response > DNA damage sensing and signalling > DNA damage checkpoint activation > checkpoint activation factor (MEI1) (1)
